# Protein homeostasis > proteolysis > metallopeptidase activities > M10-class metalloprotease (Matrixin)

Organism: Daucus carota
Source: MapMan bin assignment (PLAZA 5.0)

Genes assigned to this bin (16):
DCAR_002007, DCAR_004961, DCAR_006708, DCAR_006709, DCAR_006711, DCAR_011487, DCAR_013963, DCAR_013964, DCAR_025089, DCAR_026562, DCAR_026674, DCAR_030383, DCAR_030385, DCAR_030386, DCAR_030387, DCAR_031081

Identifier: 19.4.5.3
Parent bin: Protein homeostasis > proteolysis > metallopeptidase activities
